Pathway: Ubiquinone and other terpenoid-quinone biosynthesis - Helicobacter winghamensis
KEGG pathway hwi00130
Organism: Helicobacter winghamensis (Prokaryotes > Bacteria > Campylobacterota > Helicobacter)
The steps and any description are KEGG's general ones. This genome's genes are matched to them by orthology.
Class: Metabolism > Metabolism of cofactors and vitamins

## Menaquinone biosynthesis, modified futalosine pathway (module M00931, complete in this genome)
(1) Chorismate => 3-[(1-Carboxyvinyl)oxy]benzoate. Chorismate <=> 3-[(1-Carboxyvinyl)oxy]benzoate + H2O (R10666, EC 4.2.1.151). Catalysed by chorismate dehydratase: A0Z60_08275.
(2) 3-[(1-Carboxyvinyl)oxy]benzoate => 6-Amino-6-deoxyfutalosine. S-Adenosyl-L-methionine + 3-[(1-Carboxyvinyl)oxy]benzoate + H2O <=> 6-Amino-6-deoxyfutalosine + L-Methionine + HCO3- (R10667, EC 2.5.1.120). Catalysed by aminodeoxyfutalosine synthase: mqnE (A0Z60_03060).
(3) 6-Amino-6-deoxyfutalosine => Dehypoxanthine futalosine. 6-Amino-6-deoxyfutalosine + H2O <=> Dehypoxanthine futalosine + Adenine (R10668, EC 3.2.2.30). Catalysed by adenosylhomocysteine/aminodeoxyfutalosine nucleosidase: A0Z60_00270.
(4) Dehypoxanthine futalosine => Cyclic dehypoxanthine futalosine. Dehypoxanthine futalosine + S-Adenosyl-L-methionine <=> Cyclic dehypoxanthine futalosine + 5'-Deoxyadenosine + L-Methionine (R08588, EC 1.21.98.1). Catalysed by cyclic dehypoxanthinyl futalosine synthase: A0Z60_00175.
(5) Cyclic dehypoxanthine futalosine => 1,4-Dihydroxy-6-naphthoate. Cyclic dehypoxanthine futalosine <=> 1,4-Dihydroxy-6-naphthoate + Glycerone (R08589, EC 4.1.99.29). Catalysed by 5,8-dihydroxy-2-naphthoate synthase: A0Z60_07855.

## Further reactions
4-Hydroxybenzoate + all-trans-Polyprenyl diphosphate => 4-Hydroxy-3-polyprenylbenzoate. all-trans-Polyprenyl diphosphate + 4-Hydroxybenzoate <=> 4-Hydroxy-3-polyprenylbenzoate + Diphosphate (R05000, EC 2.5.1.39). Catalysed by 4-hydroxybenzoate polyprenyltransferase: A0Z60_06145.
2-Methoxy-6-all-trans-polyprenyl-1,4-benzoquinol => 5-Methoxy-2-methyl-3-(all-trans-polyprenyl)benzene-1,4-diol. S-Adenosyl-L-methionine + 2-Methoxy-6-all-trans-polyprenyl-1,4-benzoquinol <=> S-Adenosyl-L-homocysteine + 5-Methoxy-2-methyl-3-(all-trans-polyprenyl)benzene-1,4-diol (R09737, EC 2.1.1.201). Catalysed by demethylmenaquinone methyltransferase / 2-methoxy-6-polyprenyl-1,4-benzoquinol methylase: ubiE (A0Z60_03330).
Demethylmenaquinol => Menaquinol. Demethylmenaquinol + S-Adenosyl-L-methionine <=> Menaquinol + S-Adenosyl-L-homocysteine (R09736, EC 2.1.1.163). Catalysed by demethylmenaquinone methyltransferase / 2-methoxy-6-polyprenyl-1,4-benzoquinol methylase: ubiE.
4-Hydroxy-3-polyprenylbenzoate => 2-Polyprenylphenol. 2-Polyprenylphenol + CO2 <=> 4-Hydroxy-3-polyprenylbenzoate (R04985, EC 4.1.1.98). Catalysed by 4-hydroxy-3-polyprenylbenzoate decarboxylase: A0Z60_04095; flavin prenyltransferase: A0Z60_06435.
6-Amino-6-deoxyfutalosine => Futalosine. 6-Amino-6-deoxyfutalosine + H2O <=> Futalosine + Ammonia (R10695, EC 3.5.4.40). Catalysed by aminodeoxyfutalosine deaminase: A0Z60_05760.
2-Polyprenyl-6-methoxy-1,4-benzoquinone + S-Adenosyl-L-methionine <=> 2-Polyprenyl-3-methyl-6-methoxy-1,4-benzoquinone + S-Adenosyl-L-homocysteine (R08774). Catalysed by demethylmenaquinone methyltransferase / 2-methoxy-6-polyprenyl-1,4-benzoquinol methylase: ubiE.

## Modules complete in this genome
Menaquinone biosynthesis, modified futalosine pathway (M00931)
